Organism: Rynchops niger. Proteins placed by automatic annotation (unreviewed entries).

Member: thymidylate synthase (EC 2.1.1.45). Genes: Tyms (RYNNIG_R11730, A0A7L1K6H9)
  dUMP + (6R)-5,10-methylene-5,6,7,8-tetrahydrofolate = 7,8-dihydrofolate + dTMP [RHEA:12104]

Pathway: dTTP biosynthesis (pyrimidine metabolism) in Rynchops niger.
